Cysteine Metabolism in Mycoplasma leonicaptivi ATCC 49890
Subsystem of EMBL GEMs Mycoplasma leonicaptivi ATCC 49890, a genome-scale metabolic model of Mycoplasma leonicaptivi ATCC 49890. It holds 5 reactions and 2 genes.
The model file names no subsystems; reactions are grouped by the subsystem or pathway that their identifiers have in BiGG, VMH, KEGG or MetaCyc, so a group may be only a fragment of its pathway.

reaction | equation | compartment | EC | gene rule | PMID
AMPTASECG: Alanyl aminopeptidase (cys-gly) | Cys-Gly + H2O → L-Cysteine + Glycine | cytosol | 3.4.13.18 | WP_027121153.1 | -
CYSDSF: Cysteine desulfurase | L-Cysteine → L-Alanine + Sulfur | cytosol | - | - | -
BPNT: 3',5'-bisphosphate nucleotidase | H2O + Adenosine 3',5'-bisphosphate → AMP + Phosphate | cytosol | 3.1.3.7 | - | -
SADT2: Sulfate adenyltransferase | ATP + GTP + H2O + Sulfate → Adenosine 5'-phosphosulfate + GDP + Phosphate + Diphosphate | cytosol | 2.7.7.4 | WP_027121215.1 | -
SULR: Sulfite reductase  NADPH2 | 5 H+ + 3 Nicotinamide adenine dinucleotide phosphate - reduced + Sulfite → 3 H2O + Hydrogen sulfide + 3 Nicotinamide adenine dinucleotide phosphate | cytosol | 1.8.1.2 | - | -

Genes: WP_027121153.1, WP_027121215.1